# Tropane, piperidine and pyridine alkaloid biosynthesis - Populus alba (white poplar)
KEGG pathway palz00960
Organism: Populus alba (white poplar) (Eukaryotes > Plants > Eudicots > Willow family)
Genes are placed on KEGG's reference pathway by orthology. The organism may not use every step.
Class: Metabolism > Biosynthesis of other secondary metabolites

[Reactions]
Cadaverine => 5-Aminopentanal. Cadaverine + H2O + Oxygen <=> 5-Aminopentanal + Ammonia + Hydrogen peroxide (R06740, EC 1.4.3.21). Catalysed by primary-amine oxidase: 118036096, 118036097, 118044812, 118045373, 118046580, 118046581, 118046583, 118046624, 118055861, 118057443.
L-Phenylalanine <=> Phenylpyruvate. L-Phenylalanine + 2-Oxoglutarate <=> Phenylpyruvate + L-Glutamate (R00694, EC 2.6.1.1, 2.6.1.5, 2.6.1.9). Catalysed by aspartate aminotransferase, chloroplastic: 118050194, 118051095; tyrosine aminotransferase: 118038355, 118049844, 118049846, 118049847, 118059576, 118059577; histidinol-phosphate aminotransferase: 118035524; aspartate aminotransferase, cytoplasmic: 118051656, 118053496, 118053497; aspartate aminotransferase, mitochondrial: 118035627, 118041806, 118048142; bifunctional aspartate aminotransferase and glutamate/aspartate-prephenate aminotransferase: 118031765, 118043552.
N-Methylputrescine => 1-Methylpyrrolinium. N-Methylputrescine + Oxygen + H+ <=> 1-Methylpyrrolinium + Hydrogen peroxide + Ammonia (R04027, EC 1.4.3.21). Catalysed by primary-amine oxidase: 118036096, 118036097, 118044812, 118045373, 118046580, 118046581, 118046583, 118046624, 118055861, 118057443.
Tropinone => Tropine. Tropine + NADP+ <=> Tropinone + NADPH + H+ (R02832, EC 1.1.1.206). Catalysed by tropinone reductase I: 118033004, 118033005, 118046411, 118048487, 118048488, 118051442, 118051444, 118052267, 118053257, 118060848, 118060849.
